Mismatch repair - Chlamydia suis
KEGG pathway csui03430
Organism: Chlamydia suis (Prokaryotes > Bacteria > Chlamydiota > Chlamydia)
The steps and any description are KEGG's general ones. This genome's genes are matched to them by orthology.
Class: Genetic Information Processing > Replication and repair

DNA mismatch repair (MMR) is a highly conserved biological pathway that plays a key role in maintaining genomic stability. MMR corrects DNA mismatches generated during DNA replication, thereby preventing mutations from becoming permanent in dividing cells. MMR also suppresses homologous recombination and was recently shown to play a role in DNA damage signaling. Defects in MMR are associated with genome-wide instability, predisposition to certain types of cancer including HNPCC, resistance to certain chemotherapeutic agents, and abnormalities in meiosis and sterility in mammalian systems. The Escherichia coli MMR pathway has been extensively studied and is well characterized. In E. coli, the mismatch-activated MutS-MutL-ATP complex licenses MutH to incise the nearest unmethylated GATC sequence. UvrD and an exonuclease generate a gap. This gap is filled by pol III and DNA ligase. The GATC sites are then methylated by Dam. Several human MMR proteins have been identified based on their homology to E. coli MMR proteins. These include human homologs of MutS and MutL. Although E. coli MutS and MutL proteins are homodimers, human MutS and MutL homologs are heterodimers. The role of hemimethylated dGATC sites as a signal for strand discrimination is not conserved from E. coli to human. Human MMR is presumed to be nick-directed in vivo, and is thought to discriminate daughter and template strands using a strand-specific nick.

Genes:
  mutS (Chls_195): DNA mismatch repair protein MutS [K03555]
  mutL (Chls_925): DNA mismatch repair protein MutL [K03572]
  uvrD_pcrA (Chls_961): ATP-dependent DNA helicase UvrD/PcrA [K03657; EC 5.6.2.4]
  xseA (Chls_652): Exodeoxyribonuclease VII large subunit [K03601; EC 3.1.11.6]
  xseB (Chls_653): Exodeoxyribonuclease VII small subunit [K03602; EC 3.1.11.6]
  recJ (Chls_786): Single-stranded-DNA-specific exonuclease RecJ [K07462; EC 3.1.-.-]
  ssb (Chls_340): Single-stranded DNA-binding protein [K03111]
  dnaE (Chls_893): DNA polymerase III alpha subunit [K02337; EC 2.7.7.7]
  dnaN (Chls_372): DNA polymerase III beta subunit [K02338; EC 2.7.7.7]
  dnaX (Chls_497): DNA polymerase III delta prime subunit [K02343; EC 2.7.7.7]
  dnaX (Chls_658): DNA polymerase III subunits gamma and tau [K02343; EC 2.7.7.7]
  DNA_polymerase_III_delta_subunit (Chls_343): DNA polymerase III delta subunit [K02340; EC 2.7.7.7]
  dnaQ2 (Chls_883): DNA polymerase III epsilon chain [K02342; EC 2.7.7.7]
  dnaQ (Chls_576): DNA polymerase III epsilon subunit [K02342; EC 2.7.7.7]
  ligA (Chls_449): DNA ligase (NAD) [K01972; EC 6.5.1.2]
